One carbon pool by folate in Pandoraea sputorum
Subsystem of 93222.14 (emmamglass/ProbioticsAndWomensHealth), a genome-scale metabolic model of Pandoraea sputorum. It holds 14 reactions and 16 genes.
The model file names no subsystems; reactions are grouped by the subsystem or pathway that their identifiers have in BiGG, VMH, KEGG or MetaCyc, so a group may be only a fragment of its pathway.
Gene identifiers with a prefix, such as lpil:LIP_0154, appear to be sequence matches in KEGG and can belong to other species.

reaction | equation | compartment | EC | gene rule | PMID
5-Formyltetrahydrofolate Cyclo-Ligase | 5-Formyltetrahydrofolate + ATP → 5-10-Methenyltetrahydrofolate + ADP + Phosphate | cytosol | 6.3.3.2 | lpil:LIP_0154 or ppul:RO07_09890 | -
N2-Formyl-N1-(5-phospho-D-ribosyl)glycinamide formyltransferase | 2 H+ + Tetrahydrofolate + N-Formyl-GAR ⇌ H2O + 5-10-Methenyltetrahydrofolate + GAR | cytosol | 2.1.2.2 | pspu:NA29_24025 or pspu:NA29_18285 | -
Methenyltetrahydrofolate Cyclohydrolase | H+ + 10-Formyltetrahydrofolate ⇌ H2O + 5-10-Methenyltetrahydrofolate | cytosol | 3.5.4.9 | pspu:NA29_18490 | -
Methylenetetrahydrofolate Dehydrogenase (Nadp+) | NADPH + 5-10-Methenyltetrahydrofolate ⇌ NADP + 5-10-Methylenetetrahydrofolate | cytosol | 1.5.1.5 | pspu:NA29_18490 | -
5-Methyltetrahydrofolate:Nad+ Oxidoreductase | NADH + H+ + 5-10-Methylenetetrahydrofolate ⇌ NAD + 5-Methyltetrahydrofolate | cytosol | 1.5.1.20 | bbar:RHAL1_02630 or pspu:NA29_05640 | -
5,10-methylenetetrahydrofolate reductase (FADH)-(NADP) | NADPH + H+ + 5-10-Methylenetetrahydrofolate ⇌ NADP + 5-Methyltetrahydrofolate | cytosol | 1.5.1.20 | bbar:RHAL1_02630 or pspu:NA29_05640 | -
10-Formyltetrahydrofolate:L-methionyl-tRNA N-formyltransferase | L-Methionyl-tRNA + 10-Formyltetrahydrofolate ⇌ N-Formylmethionyl-tRNA + H+ + Tetrahydrofolate | cytosol | 2.1.2.9 | atw:C0099_14265 or pfg:AB870_21245 or exm:U719_10860 or tmr:Tmar_0918 or pspu:NA29_05030 | -
5,6,7,8-Tetrahydrofolate:Nadp+ Oxidoreductase | Folate + 2 NADPH + 2 H+ ⇌ 2 NADP + Tetrahydrofolate | cytosol | 1.5.1.3 | this:HZT40_08735 or pspu:NA29_19780 | -
5,6,7,8-tetrahydrofolate:NADP+ oxidoreductase | NADP + Tetrahydrofolate ⇌ NADPH + H+ + Dihydrofolate | cytosol | 1.5.1.3 | this:HZT40_08735 or pspu:NA29_19780 | -
Dihydrofolate:NAD+ oxidoreductase | NAD + Dihydrofolate ⇌ NADH + H+ + Folate | cytosol | 1.5.1.3 | this:HZT40_08735 or pspu:NA29_19780 | -
5,6,7,8-Tetrahydrofolate:NAD+ oxidoreductase | 2 NAD + Tetrahydrofolate ⇌ 2 NADH + 2 H+ + Folate | cytosol | 1.5.1.3 | this:HZT40_08735 or pspu:NA29_19780 | -
Dihydrofolate:NADP+ oxidoreductase | NADP + Dihydrofolate ⇌ NADPH + H+ + Folate | cytosol | 1.5.1.3 | this:HZT40_08735 or pspu:NA29_19780 | -
5,6,7,8-Tetrahydrofolate:NAD+ oxidoreductase | NADH + H+ + Dihydrofolate ⇌ NAD + Tetrahydrofolate | cytosol | 1.5.1.3 | this:HZT40_08735 or pspu:NA29_19780 | -
RXN-6321 | H+ + 5-Formyltetrahydrofolate → H2O + 5-10-Methenyltetrahydrofolate | cytosol | 2.1.2.10 | mmas:MYMAC_006077 or pspu:NA29_03560 | -